EMBL GEMs Rickettsia akari str Hartford: Lipopolysaccharide Biosynthesis / Recycling
Organism: Rickettsia akari str Hartford
17 reactions and 11 genes.
The model file names no subsystems; reactions are grouped by the subsystem or pathway that their identifiers have in BiGG, VMH, KEGG or MetaCyc, so a group may be only a fragment of its pathway.

1. 3-deoxy -D-manno-octulosonic -acid 8-phosphate synthase (KDOPS), EC 2.5.1.55
   D-Arabinose 5-phosphate + H2O + Phosphoenolpyruvate => 3-Deoxy-D-manno-octulosonate 8-phosphate + Phosphate  (cytosol)
   Genes: WP_012013300.1

2. 3-deoxy-manno-octulosonate-8-phosphatase (KDOPP), EC 3.1.3.45
   H2O + 3-Deoxy-D-manno-octulosonate 8-phosphate => 3-Deoxy-D-manno-2-octulosonate + Phosphate  (cytosol)

3. 3-deoxy-manno-octulosonate cytidylyltransferase (KDOCT2), EC 2.7.7.38
   CTP + 3-Deoxy-D-manno-2-octulosonate => CMP-3-deoxy-D-manno-octulosonate + Diphosphate  (cytosol)
   Genes: WP_012149494.1

4. 3-deoxy-D-manno-octulosonic acid transferase (MOAT), EC 2.4.99.12
   CMP-3-deoxy-D-manno-octulosonate + 2,3,2'3'-Tetrakis(beta-hydroxymyristoyl)-D-glucosaminyl-1,6-beta-D-glucosamine 1,4'-bisphosphate => CMP + H+ + KDO-lipid IV(A)  (cytosol)
   Genes: WP_012013331.1

5. 3-deoxy-D-manno-octulosonic acid transferase (MOAT2), EC 2.4.99.13
   CMP-3-deoxy-D-manno-octulosonate + KDO-lipid IV(A) => CMP + H+ + KDO(2)-lipid IV(A)  (cytosol)
   Genes: WP_012013331.1

6. Endotoxin Synthesis (lauroyl transferase) (EDTXS1), EC 2.3.1.241
   Dodecanoyl-ACP (n-C12:0ACP) + KDO(2)-lipid IV(A) => Acyl carrier protein + KDO(2)-lipid IV(A) with laurate  (cytosol)

7. UDP-N-acetylglucosamine acyltransferase (UAGAAT), EC 2.3.1.129
   (R)-3-Hydroxytetradecanoyl-[acyl-carrier protein] + UDP-N-acetyl-D-glucosamine <=> Acyl carrier protein + UDP-3-O-(3-hydroxytetradecanoyl)-N-acetylglucosamine  (cytosol)

8. UDP-3-O-acetylglucosamine deacetylase (UHGADA), EC 3.5.1.108
   H2O + UDP-3-O-(3-hydroxytetradecanoyl)-N-acetylglucosamine => Acetate + UDP-3-O-(3-hydroxytetradecanoyl)-D-glucosamine  (cytosol)
   Genes: WP_012149315.1

9. UDP-3-O-(3-hydroxymyristoyl)glucosamine acyltransferase (U23GAAT), EC 2.3.1.191
   (R)-3-Hydroxytetradecanoyl-[acyl-carrier protein] + UDP-3-O-(3-hydroxytetradecanoyl)-D-glucosamine => Acyl carrier protein + H+ + UDP-2,3-bis(3-hydroxytetradecanoyl)glucosamine  (cytosol)
   Genes: WP_012013217.1

10. Lipid A disaccaride synthase (LPADSS), EC 2.4.1.182
   2,3-Bis(3-hydroxytetradecanoyl)-beta-D-glucosaminyl 1-phosphate + UDP-2,3-bis(3-hydroxytetradecanoyl)glucosamine => H+ + Lipid A Disaccharide + UDP  (cytosol)
   Genes: WP_012149411.1

11. Tetraacyldisaccharide 4'kinase (TDSK), EC 2.7.1.130
   ATP + Lipid A Disaccharide => ADP + H+ + 2,3,2'3'-Tetrakis(beta-hydroxymyristoyl)-D-glucosaminyl-1,6-beta-D-glucosamine 1,4'-bisphosphate  (cytosol)
   Genes: WP_012149980.1

12. UDP-sugar hydrolase (USHD), EC 3.6.1.54
   H2O + UDP-2,3-bis(3-hydroxytetradecanoyl)glucosamine => 2 H+ + 2,3-Bis(3-hydroxytetradecanoyl)-beta-D-glucosaminyl 1-phosphate + UMP  (cytosol)

13. Endotoxin Synthesis (myristoyl transferase) (EDTXS2), EC 2.3.1.243
   KDO(2)-lipid IV(A) with laurate + Myristoyl-ACP (n-C14:0ACP) => Acyl carrier protein + KDO(2)-lipid (A)  (cytosol)

14. Lipid A transport via ABC system (periplasm) (LIPAabcpp)
   ATP [cytosol] + H2O [cytosol] + KDO(2)-lipid (A) [cytosol] => ADP [cytosol] + H+ [cytosol] + Phosphate [cytosol] + KDO(2)-lipid (A) [periplasm]
   Genes: WP_012149265.1 or WP_012149506.1 or WP_041816789.1

15. Phosphoethanolamine transferase (c-C16:1) (PETNT161pp)
   KDO(2)-lipid (A) + Phosphatidylethanolamine (dihexadec-9enoyl, n-C16:1) => 1,2-Diacyl-sn-glycerol (dihexadec-9-enoyl, n-C16:1) + Phosphoethanolamine KDO(2)-lipid (A)  (periplasm)
   Genes: WP_012149426.1

16. Phosphoethanolamine lipid A transport via vector (periplasm to extracellular) (ENLIPAtex)
   Phosphoethanolamine KDO(2)-lipid (A) [periplasm] => Phosphoethanolamine KDO(2)-lipid (A) [extracellular space]

17. Phosphoethanolamine transferase (c-C16:1) (PETNT181pp)
   KDO(2)-lipid (A) + Phosphatidylethanolamine (dioctadec-11-enoyl, n-C18:1) => 1,2-Diacyl-sn-glycerol (dioctadec-11-enoyl, n-C18:1) + Phosphoethanolamine KDO(2)-lipid (A)  (periplasm)
   Genes: WP_012149426.1